Fatty acid biosynthesis in Acetivibrio clariflavus DSM 19732

Class: Lipid metabolism. Proteins placed by automatic annotation (unreviewed entries).

Member: enoyl-[acyl-carrier-protein] reductase (NADH) (EC 1.3.1.9); trans-2-enoyl-CoA reductase (NAD(+)) (EC 1.3.1.44). Genes: fabV (Clocl_1655, G8LSH4)
  a 2,3-saturated acyl-[ACP] + NAD(+) = a (2E)-enoyl-[ACP] + NADH + H(+) [RHEA:10240]
  a 2,3-saturated acyl-CoA + NAD(+) = a (2E)-enoyl-CoA + NADH + H(+) [RHEA:18177]
Member: beta-ketoacyl-[acyl-carrier-protein] synthase III (EC 2.3.1.180); branched-chain beta-ketoacyl-[acyl-carrier-protein] synthase (EC 2.3.1.300). Genes: fabH (Clocl_2380, G8LZ13)
  malonyl-[ACP] + acetyl-CoA + H(+) = 3-oxobutanoyl-[ACP] + CO2 + CoA [RHEA:12080]
  2-methylpropanoyl-CoA + malonyl-[ACP] + H(+) = 4-methyl-3-oxopentanoyl-[ACP] + CO2 + CoA [RHEA:42268]
  3-methylbutanoyl-CoA + malonyl-[ACP] + H(+) = 5-methyl-3-oxohexanoyl-[ACP] + CO2 + CoA [RHEA:42272]
  (2S)-2-methylbutanoyl-CoA + malonyl-[ACP] + H(+) = (4S)-4-methyl-3-oxohexanoyl-[ACP] + CO2 + CoA [RHEA:42276]
Member: 3-oxoacyl-[acyl-carrier-protein] reductase (EC 1.1.1.100). Genes: Clocl_2378 (G8LZ11)
  a (3R)-hydroxyacyl-[ACP] + NADP(+) = a 3-oxoacyl-[ACP] + NADPH + H(+) [RHEA:17397]
Member: beta-ketoacyl-[acyl-carrier-protein] synthase I (EC 2.3.1.41); beta-ketoacyl-[acyl-carrier-protein] synthase II (EC 2.3.1.179). Genes: Clocl_2376 (G8LZ09)
  a fatty acyl-[ACP] + malonyl-[ACP] + H(+) = a 3-oxoacyl-[ACP] + holo-[ACP] + CO2 [RHEA:22836]
  (9Z)-hexadecenoyl-[ACP] + malonyl-[ACP] + H(+) = 3-oxo-(11Z)-octadecenoyl-[ACP] + holo-[ACP] + CO2 [RHEA:55040]
Other members. Genes: acpP (Clocl_2377, G8LZ10)
